Thiamine diphosphate biosynthesis in Streptomyces formicae

Class: Cofactor biosynthesis. Proteins placed by automatic annotation (unreviewed entries).

Sub-pathway: 4-amino-2-methyl-5-diphosphomethylpyrimidine from 5-amino-1-(5-phospho-D-ribosyl)imidazole
Step 2 of 3: hydroxymethylpyrimidine kinase (EC 2.7.1.49); phosphooxymethylpyrimidine kinase (EC 2.7.4.7). Genes: KY5_5742 (A0A291QG37)
  4-amino-5-hydroxymethyl-2-methylpyrimidine + ATP = 4-amino-2-methyl-5-(phosphooxymethyl)pyrimidine + ADP + H(+) [RHEA:23096]
  4-amino-2-methyl-5-(phosphooxymethyl)pyrimidine + ATP = 4-amino-2-methyl-5-(diphosphooxymethyl)pyrimidine + ADP [RHEA:19893]

Sub-pathway: thiamine phosphate from 4-amino-2-methyl-5-diphosphomethylpyrimidine and 4-methyl-5-(2-phosphoethyl)-thiazole
Step 1 of 1: thiamine phosphate synthase (EC 2.5.1.3). Genes: thiE (KY5_2087c, A0A291Q6I7)
  2-[(2R,5Z)-2-carboxy-4-methylthiazol-5(2H)-ylidene]ethyl phosphate + 4-amino-2-methyl-5-(diphosphooxymethyl)pyrimidine + 2 H(+) = thiamine phosphate + CO2 + diphosphate [RHEA:47844]
  4-methyl-5-(2-phosphooxyethyl)-thiazole + 4-amino-2-methyl-5-(diphosphooxymethyl)pyrimidine + H(+) = thiamine phosphate + diphosphate [RHEA:22328]
  2-(2-carboxy-4-methylthiazol-5-yl)ethyl phosphate + 4-amino-2-methyl-5-(diphosphooxymethyl)pyrimidine + 2 H(+) = thiamine phosphate + CO2 + diphosphate [RHEA:47848]

Sub-pathway: thiamine diphosphate from thiamine phosphate
Step 1 of 1: thiamine-phosphate kinase (EC 2.7.4.16). Genes: thiL (KY5_5741, A0A291QGC6)
  thiamine phosphate + ATP = thiamine diphosphate + ADP [RHEA:15913]

Not placed at a step:
Member: glycine oxidase (EC 1.4.3.19). Genes: KY5_2090 (A0A291Q6D5)
  glycine + O2 + H2O = glyoxylate + H2O2 + NH4(+) [RHEA:11532]
Member: phosphomethylpyrimidine synthase (EC 4.1.99.17). Genes: thiC (KY5_4011c, A0A291QBE6)
  5-amino-1-(5-phospho-beta-D-ribosyl)imidazole + S-adenosyl-L-methionine = 4-amino-2-methyl-5-(phosphooxymethyl)pyrimidine + CO + 5'-deoxyadenosine + formate + L-methionine + 3 H(+) [RHEA:24840]
Member: thiazole synthase (EC 2.8.1.10). Genes: thiG (KY5_2092, A0A291Q5N3)
  [ThiS sulfur-carrier protein]-C-terminal-Gly-aminoethanethioate + 2-iminoacetate + 1-deoxy-D-xylulose 5-phosphate = [ThiS sulfur-carrier protein]-C-terminal Gly-Gly + 2-[(2R,5Z)-2-carboxy-4-methylthiazol-5(2H)-ylidene]ethyl phosphate + 2 H2O + H(+) [RHEA:26297]
